Solute transport > carrier-mediated transport > DMT superfamily > NST-TPT group > nucleotide sugar transporter (CSTLP)
Citrus clementina, MapMan bin assignment (PLAZA 5.0)

Identifier: 24.2.1.1.7
Parent bin: Solute transport > carrier-mediated transport > DMT superfamily > NST-TPT group

Genes assigned to this bin (2):
- LOC18034200 (CMP-sialic acid transporter 4)
- LOC18049916 (CMP-sialic acid transporter 1)
